Phosphatidylethanolamine biosynthesis in Sporisorium reilianum SRZ2

Class: Phospholipid metabolism. Proteins placed by automatic annotation (unreviewed entries).

Sub-pathway: phosphatidylethanolamine from CDP-diacylglycerol
Step 2 of 2: phosphatidylserine decarboxylase (EC 4.1.1.65). Genes: PSD1 (sr13321, E6ZZG0), PSD2 (sr13852, E7A135)
  a 1,2-diacyl-sn-glycero-3-phospho-L-serine + H(+) = a 1,2-diacyl-sn-glycero-3-phosphoethanolamine + CO2 [RHEA:20828]
